A KEGG organism pathway
Organism: Callithrix jacchus (white-tufted-ear marmoset) (Eukaryotes > Animals > Mammals > Primates)
The steps and any description are KEGG's general ones. This genome's genes are matched to them by orthology.

Interactions and regulation (reference wiring, genes placed by orthology):
- ATM activates CHEK2 and TP53 by phosphorylation.
- CHEK2 activates TP53 by phosphorylation.
- TP53 activates MDM2/LOC100396301.
- TP53 induces expression of CDKN1A, SFN, RPRM, GADD45A/GADD45G/GADD45B, GTSE1, FAS, PIDD1, TNFRSF10A/TNFRSF10B/100397065 [TNFRSF10A_B], BAX, PMAIP1, TP53I3/EI24, SHISA5, PERP, ZMAT3, SIAH1/118150617 [SIAH1], IGFBP3, SERPINE1, ADGRB1, CD82, THBS1, SERPINB5, DDB2, RRM2B/RRM2, SESN3/SESN1/SESN2, PTEN, TSC2, STEAP3, MDM2/LOC100396301, COP1, RCHY1, CCNG1/CCNG2, PPM1D, TP73, SIVA1, AIFM2 and ZNF385A.
- SFN inhibits the complex of CDK1 + CCNB1/CCNB2/100388085 [CCNB1].
- CDKN1A inhibits the complex of CDK4/CDK6 + CCND1/CCND2/CCND3 and the complex of CDK2 + CCNE1/CCNE2.
- GADD45A/GADD45G/GADD45B inhibits the complex of CDK1 + CCNB1/CCNB2/100388085 [CCNB1].
- TNFRSF10A/TNFRSF10B/100397065 [TNFRSF10A_B] acts indirectly on CASP8.
- CASP8 activates CASP3.
- SIVA1 inhibits BCL2L1 and BCL2.
- BCL2 inhibits BAX.
- BCL2L1 inhibits BAX.
- SIAH1/118150617 [SIAH1] acts indirectly on CYCS group (CYCS, 100406761 [CYC], 100413276 [CYC], 108588095 [CYC], 108591932 [CYC], 108591937 [CYC], 108592162 [CYC], 108593648 [CYC], 108593819 [CYC], 108593835 [CYC]).
- CYCS group activates CASP9.
- CASP9 activates CASP3.
- IGFBP3 inhibits IGF1.
- ATR activates CHEK1 and TP53 by phosphorylation.
- CHEK1 activates TP53 by phosphorylation.
- CDKN2A inhibits MDM2/LOC100396301.
- BBC3 induces expression of TP53.
- BID acts indirectly on CYCS group.
- APAF1 activates CASP9.
- MDM4 activates MDM2/LOC100396301.
- MDM4 inhibits TP53.
- PPP1R13L inhibits TP53.

Genes:
- SERPINE1 (100385528): plasminogen activator inhibitor 1 isoform X1 [K03982]
- CDK6 (100385604): cyclin-dependent kinase 6 isoform X1 [K02091; EC 2.7.11.22]
- GTSE1 (100386121): G2 and S phase-expressed protein 1 [K10129]
- ZNF385A (100387033): zinc finger protein 385A isoform X1 [K26543]
- CASP3 (100387570): caspase-3 isoform X2 [K02187; EC 3.4.22.56]
- BBC3 (100387604): LOW QUALITY PROTEIN: bcl-2-binding component 3 [K10132]
- 100388085: LOW QUALITY PROTEIN: G2/mitotic-specific cyclin-B1-like [K05868]
- ADGRB1 (100388768): adhesion G protein-coupled receptor B1 isoform X4 [K04596]
- CCNB2 (100388842): G2/mitotic-specific cyclin-B2 isoform X1 [K21770]
- CCND2 (100390172): G1/S-specific cyclin-D2 [K10151]
- THBS1 (100390178): thrombospondin-1 [K16857]
- DDB2 (100390419): DNA damage-binding protein 2 isoform X1 [K10140]
- TSC2 (100390664): LOW QUALITY PROTEIN: tuberin [K07207]
- CCNB1 (100391291): G2/mitotic-specific cyclin-B1 isoform X1 [K05868]
- BAX (100391322): apoptosis regulator BAX isoform X1 [K02159]
- CCNG2 (100392397): cyclin-G2 [K10146]
- PTEN (100393460): phosphatidylinositol 3,4,5-trisphosphate 3-phosphatase and dual-specificity protein phosphatase PTEN [K01110; EC 3.1.3.16, 3.1.3.48, 3.1.3.67]
- TP73 (100393670): tumor protein p73 isoform X1 [K10148]
- IGFBP3 (100393906): insulin-like growth factor-binding protein 3 [K10138]
- CDKN2A (100394189): cyclin-dependent kinase inhibitor 2A isoform X1 [K06621]
- COP1 (100394332): E3 ubiquitin-protein ligase COP1 isoform X1 [K10143; EC 2.3.2.27]
- GADD45A (100394399): growth arrest and DNA damage-inducible protein GADD45 alpha isoform X1 [K04402]
- IGF1 (100394985): insulin-like growth factor I isoform X2 [K05459]
- CASP8 (100395220): caspase-8 isoform X1 [K04398; EC 3.4.22.61]
- TNFRSF10A (100395977): tumor necrosis factor receptor superfamily member 10A isoform X1 [K04722]
- LOC100396301 (100396301): E3 ubiquitin-protein ligase Mdm2-like isoform X1 [K06643; EC 2.3.2.27]
- CCNE1 (100396520): G1/S-specific cyclin-E1 isoform X1 [K06626]
- 100397065: LOW QUALITY PROTEIN: uncharacterized protein LOC100397065 [K04722]
- SESN2 (100397149): sestrin-2 isoform X1 [K20394]
- SIAH1 (100397231): E3 ubiquitin-protein ligase SIAH1 isoform X1 [K04506; EC 2.3.2.27]
- TNFRSF10B (100397442): tumor necrosis factor receptor superfamily member 10B isoform X2 [K04722]
- PERP (100397740): p53 apoptosis effector related to PMP-22 [K10136]
- FAS (100397803): tumor necrosis factor receptor superfamily member 6 precursor [K04390]
- TP53I3 (100397820): quinone oxidoreductase PIG3 isoform X1 [K10133; EC 1.6.5.5]
- CDK2 (100398703): cyclin-dependent kinase 2 [K02206; EC 2.7.11.22]
- PPP1R13L (100398829): relA-associated inhibitor isoform X1 [K27356]
- ZMAT3 (100401439): zinc finger matrin-type protein 3 isoform X2 [K10137]
- STEAP3 (100401628): metalloreductase STEAP3 isoform X2 [K10142; EC 1.16.1.-]
- CD82 (100401663): CD82 antigen [K06509]
- CYCS (100401718): cytochrome c [K08738]
- MDM4 (100401846): protein Mdm4 isoform X6 [K10127]
- BCL2L1 (100401978): bcl-2-like protein 1 [K04570]
- PIDD1 (100402158): p53-induced death domain-containing protein 1 isoform X4 [K10130]
- ATM (100402387): serine-protein kinase ATM isoform X1 [K04728; EC 2.7.11.1]
- SIVA1 (100403350): apoptosis regulatory protein Siva isoform X1 [K22744]
- BID (100403496): BH3-interacting domain death agonist isoform X2 [K04726]
- CCNE2 (100403750): G1/S-specific cyclin-E2 isoform X1 [K06626]
- APAF1 (100403825): apoptotic protease-activating factor 1 isoform X1 [K02084]
- EI24 (100403945): etoposide-induced protein 2.4 homolog isoform X1 [K10134]
- PMAIP1 (100404690): phorbol-12-myristate-13-acetate-induced protein 1 [K10131]
- CHEK2 (100404949): serine/threonine-protein kinase Chk2 isoform X5 [K06641; EC 2.7.11.1]
- GADD45G (100405303): growth arrest and DNA damage-inducible protein GADD45 gamma [K04402]
- CHEK1 (100405400): serine/threonine-protein kinase Chk1 isoform X1 [K02216; EC 2.7.11.1]
- CCNG1 (100406045): cyclin-G1 [K10145]
- RRM2B (100406418): ribonucleoside-diphosphate reductase subunit M2 B isoform X2 [K10808; EC 1.17.4.1]
- 100406761: cytochrome c [K08738]
- SESN3 (100406991): sestrin-3 isoform X1 [K10141]
- CCND3 (100408249): G1/S-specific cyclin-D3 isoform X1 [K10152]
- CDK4 (100408304): cyclin-dependent kinase 4 [K02089; EC 2.7.11.22]
- CDK1 (100408321): cyclin-dependent kinase 1 [K02087; EC 2.7.11.22, 2.7.11.23]
- SFN (100408657): 14-3-3 protein sigma [K06644]
- BCL2 (100408947): apoptosis regulator Bcl-2 [K02161]
- CASP9 (100409028): caspase-9 isoform X3 [K04399; EC 3.4.22.62]
- RRM2 (100409431): ribonucleoside-diphosphate reductase subunit M2 isoform X1 [K10808; EC 1.17.4.1]
- SERPINB5 (100409665): serpin B5 [K10139]
- AIFM2 (100410374): ferroptosis suppressor protein 1 isoform X2 [K22745]
- SESN1 (100411159): sestrin-1 isoform X2 [K10141]
- RPRM (100411417): protein reprimo [K10128]
- GORAB (100411492): RAB6-interacting golgin isoform X1 [K19748]
- SHISA5 (100412069): protein shisa-5 isoform X1 [K10135]
- ATR (100412321): serine/threonine-protein kinase ATR isoform X4 [K06640; EC 2.7.11.1]
- GADD45B (100412572): growth arrest and DNA damage-inducible protein GADD45 beta [K04402]
- PPM1D (100412948): protein phosphatase 1D isoform X1 [K10147; EC 3.1.3.16]
- 100413276: cytochrome c [K08738]
- RCHY1 (100413993): RING finger and CHY zinc finger domain-containing protein 1 isoform X2 [K10144; EC 2.3.2.27]
- MDM2 (100415620): E3 ubiquitin-protein ligase Mdm2 isoform X1 [K06643; EC 2.3.2.27]
- TP53 (100415710): cellular tumor antigen p53 isoform X1 [K04451]
- CDKN1A (100894215): cyclin-dependent kinase inhibitor 1 [K06625]
- CCND1 (103796419): G1/S-specific cyclin-D1 [K04503]
- 108588095: cytochrome c [K08738]
- 108591932: cytochrome c [K08738]
- 108591937: cytochrome c [K08738]
- 108592162: cytochrome c [K08738]
- 108593648: cytochrome c [K08738]
- 108593819: cytochrome c [K08738]
- 108593835: cytochrome c [K08738]
- 118150617: E3 ubiquitin-protein ligase SIAH1A-like [K04506; EC 2.3.2.27]

Name of this pathway: p53 signaling pathway - Callithrix jacchus (white-tufted-ear marmoset)
KEGG pathway cjc04115
Class: Cellular Processes > Cell growth and death

p53 activation is induced by a number of stress signals, including DNA damage, oxidative stress and activated oncogenes. The p53 protein is employed as a transcriptional activator of p53-regulated genes. This results in three major outputs; cell cycle arrest, cellular senescence or apoptosis. Other p53-regulated gene functions communicate with adjacent cells, repair the damaged DNA or set up positive and negative feedback loops that enhance or attenuate the functions of the p53 protein and integrate these stress responses with other signal transduction pathways.

Related pathways:
- Cell cycle; Apoptosis; Cellular senescence
